MapMan bin: Amino acid metabolism > aspartate group amino acid biosynthesis > aspartate-derived amino acids > methionine > salvage pathway
Species: Beta vulgaris subsp. vulgaris
Database: MapMan bin assignment (MapMan store resource 534)
Identifier: 4.2.2.6.4
Parent bin: Amino acid metabolism > aspartate group amino acid biosynthesis > aspartate-derived amino acids > methionine
Child terms with annotated genes: Amino acid metabolism > aspartate group amino acid biosynthesis > aspartate-derived amino acids > methionine > salvage pathway > methylthioadenosine nucleosidase (MTN) (1); Amino acid metabolism > aspartate group amino acid biosynthesis > aspartate-derived amino acids > methionine > salvage pathway > methylthioribose kinase (MTK) (1); Amino acid metabolism > aspartate group amino acid biosynthesis > aspartate-derived amino acids > methionine > salvage pathway > methylthioribose-1-phosphate isomerase (MTI) (1); Amino acid metabolism > aspartate group amino acid biosynthesis > aspartate-derived amino acids > methionine > salvage pathway > trifunctional methylthioribulose-1-phosphate dehydratase/enolase/phosphatase (DEP) (2); Amino acid metabolism > aspartate group amino acid biosynthesis > aspartate-derived amino acids > methionine > salvage pathway > acireductone dioxygenase (ARD) (2)

Amino acid metabolism > aspartate group amino acid biosynthesis > aspartate-derived amino acids > methionine > salvage pathway > methylthioadenosine nucleosidase (MTN) (1):
bv9_214780_amqp

Amino acid metabolism > aspartate group amino acid biosynthesis > aspartate-derived amino acids > methionine > salvage pathway > methylthioribose kinase (MTK) (1):
- bv9_223720_chrk

Amino acid metabolism > aspartate group amino acid biosynthesis > aspartate-derived amino acids > methionine > salvage pathway > methylthioribose-1-phosphate isomerase (MTI) (1):
bv_004920_maye

Amino acid metabolism > aspartate group amino acid biosynthesis > aspartate-derived amino acids > methionine > salvage pathway > trifunctional methylthioribulose-1-phosphate dehydratase/enolase/phosphatase (DEP) (2):
- bv4_086920_iyrx
- bv7_177410_yzjh

Amino acid metabolism > aspartate group amino acid biosynthesis > aspartate-derived amino acids > methionine > salvage pathway > acireductone dioxygenase (ARD) (2):
- bv_002280_qsmz
- bv3_068320_pioo
